Dimethylallyl diphosphate biosynthesis in Aegithalos caudatus

Class: Isoprenoid biosynthesis. Proteins placed by automatic annotation (unreviewed entries).

Sub-pathway: dimethylallyl diphosphate from isopentenyl diphosphate
Step 1 of 1: isopentenyl-diphosphate Delta-isomerase (EC 5.3.3.2). Genes: Idi1 (AEGCAU_R10496, A0A850Y2D5)
  isopentenyl diphosphate = dimethylallyl diphosphate [RHEA:23284]
